Organism: Oceanithermus profundus DSM 14977, genome GCF_000183745.1 (Deinococcota); 5 of 16 orthologous groups of one pathway present.

- RpoA, DNA-directed RNA polymerase, alpha subunit/40 kD subunit (COG0202): OCEPR_RS08075 (WP_013458223.1, 322 aa)
- RpoB, DNA-directed RNA polymerase, beta subunit/140 kD subunit (COG0085): OCEPR_RS03150 (WP_013457253.1, 1124 aa)
- RpoC, DNA-directed RNA polymerase, beta' subunit/160 kD subunit (COG0086): OCEPR_RS03155 (WP_013457254.1, 1528 aa)
- RpoD, DNA-directed RNA polymerase, sigma subunit (sigma70/sigma32) (COG0568): OCEPR_RS06480 (WP_049773588.1, 473 aa)
- RpoZ, DNA-directed RNA polymerase, subunit K/omega (COG1758): OCEPR_RS07520 (WP_013458113.1, 100 aa)
Not found in this genome: RpoE (COG1595), RpoE (COG3343), RpoEps (COG5503), RpoF (COG1460), RpoN (COG1508), FliA (COG1191), RPB5 (COG2012), RPB7 (COG1095), RPB9 (COG1594), RPB11 (COG1761), RPC10 (COG1996)

Pathway or system: RNA polymerase.
